Glutathione metabolism in Chryseobacterium salivictor

Class: Sulfur metabolism. Proteins placed by automatic annotation (unreviewed entries).

Member: glutathione gamma-glutamate hydrolase (EC 3.4.19.13); gamma-glutamyltransferase (EC 2.3.2.2). Genes: ggt (NBC122_02076, A0A4V1AL85)
  glutathione + H2O = L-cysteinylglycine + L-glutamate [RHEA:28807]
  an N-terminal (5-L-glutamyl)-[peptide] + an alpha-amino acid = 5-L-glutamyl amino acid + an N-terminal L-alpha-aminoacyl-[peptide] [RHEA:23904]
  an S-substituted glutathione + H2O = an S-substituted L-cysteinylglycine + L-glutamate [RHEA:59468]
